L-histidine biosynthesis in Planococcus maritimus

Class: Amino-acid biosynthesis. Proteins placed by automatic annotation (unreviewed entries).

Sub-pathway: L-histidine from 5-phospho-alpha-D-ribose 1-diphosphate
Step 1 of 9: ATP phosphoribosyltransferase (EC 2.4.2.17). Genes: hisG (H1Q58_05520, A0A7D7MCE8)
  1-(5-phospho-beta-D-ribosyl)-ATP + diphosphate = 5-phospho-alpha-D-ribose 1-diphosphate + ATP [RHEA:18473]
Step 3 of 9: phosphoribosyl-AMP cyclohydrolase (EC 3.5.4.19); phosphoribosyl-ATP diphosphatase (EC 3.6.1.31). Genes: hisI (H1Q58_05550, A0A7D7RBD7)
  1-(5-phospho-beta-D-ribosyl)-5'-AMP + H2O = 1-(5-phospho-beta-D-ribosyl)-5-[(5-phospho-beta-D-ribosylamino)methylideneamino]imidazole-4-carboxamide [RHEA:20049]
  1-(5-phospho-beta-D-ribosyl)-ATP + H2O = 1-(5-phospho-beta-D-ribosyl)-5'-AMP + diphosphate + H(+) [RHEA:22828]
Step 4 of 9: 1-(5-phosphoribosyl)-5-[(5-phosphoribosylamino)methylideneamino]imidazole-4-carboxamide isomerase (EC 5.3.1.16). Genes: hisA (H1Q58_05540, A0A7D7R258)
  1-(5-phospho-beta-D-ribosyl)-5-[(5-phospho-beta-D-ribosylamino)methylideneamino]imidazole-4-carboxamide = 5-[(5-phospho-1-deoxy-D-ribulos-1-ylimino)methylamino]-1-(5-phospho-beta-D-ribosyl)imidazole-4-carboxamide [RHEA:15469]
Step 5 of 9: imidazole glycerol-phosphate synthase (EC 4.3.2.10). Genes: hisF (H1Q58_05545, A0A7D7MBR6)
  5-[(5-phospho-1-deoxy-D-ribulos-1-ylimino)methylamino]-1-(5-phospho-beta-D-ribosyl)imidazole-4-carboxamide + L-glutamine = D-erythro-1-(imidazol-4-yl)glycerol 3-phosphate + 5-amino-1-(5-phospho-beta-D-ribosyl)imidazole-4-carboxamide + L-glutamate + H(+) [RHEA:24793]
Step 5 of 9: imidazole glycerol-phosphate synthase (EC 4.3.2.10); glutaminase (EC 3.5.1.2). Genes: hisH (H1Q58_05535, A0A7D7MCY7)
  5-[(5-phospho-1-deoxy-D-ribulos-1-ylimino)methylamino]-1-(5-phospho-beta-D-ribosyl)imidazole-4-carboxamide + L-glutamine = D-erythro-1-(imidazol-4-yl)glycerol 3-phosphate + 5-amino-1-(5-phospho-beta-D-ribosyl)imidazole-4-carboxamide + L-glutamate + H(+) [RHEA:24793]
  L-glutamine + H2O = L-glutamate + NH4(+) [RHEA:15889]
Step 6 of 9: imidazoleglycerol-phosphate dehydratase (EC 4.2.1.19). Genes: hisB (H1Q58_05530, A0A7D7QWC4)
  D-erythro-1-(imidazol-4-yl)glycerol 3-phosphate = 3-(imidazol-4-yl)-2-oxopropyl phosphate + H2O [RHEA:11040]
Step 7 of 9: histidinol-phosphate transaminase (EC 2.6.1.9). Genes: hisC (H1Q58_01550, A0A7D7RWT8)
  L-histidinol phosphate + 2-oxoglutarate = 3-(imidazol-4-yl)-2-oxopropyl phosphate + L-glutamate [RHEA:23744]
Step 8 of 9: histidinol-phosphatase (EC 3.1.3.15). Genes: hisJ (H1Q58_06440, A0A7D7R2C1)
  L-histidinol phosphate + H2O = L-histidinol + phosphate [RHEA:14465]
Step 9 of 9: histidinol dehydrogenase (EC 1.1.1.23). Genes: hisD (H1Q58_05525, A0A7D7MG83)
  L-histidinol + 2 NAD(+) + H2O = L-histidine + 2 NADH + 3 H(+) [RHEA:20641]

Not placed at a step:
Other members. Genes: hisZ (H1Q58_05515, A0A7D7MHZ8)
